Phospholipid metabolism in Caldimonas caldifontis

Class: Lipid metabolism. Proteins placed by automatic annotation (unreviewed entries).

Member: acyl phosphate:glycerol-3-phosphate acyltransferase (EC 2.3.1.275). Genes: plsY (C1704_13235, A0A2S5SS78)
  an acyl phosphate + sn-glycerol 3-phosphate = a 1-acyl-sn-glycero-3-phosphate + phosphate [RHEA:34075]
Member: phosphate acyltransferase (EC 2.3.1.274). Genes: plsX (C1704_00310, A0A2S5SZT9)
  a fatty acyl-[ACP] + phosphate = an acyl phosphate + holo-[ACP] [RHEA:42292]
